Polypeptide chain elongation in Massilia eurypsychrophila

Class: Protein biosynthesis. Proteins placed by automatic annotation (unreviewed entries).

Other members. Genes: efp (CR105_05850, A0A2G8TJ16)
